Organism: Novosphingobium hassiacum. Proteins placed by automatic annotation (unreviewed entries).

Sub-pathway: 1-deoxy-D-xylulose 5-phosphate from D-glyceraldehyde 3-phosphate and pyruvate
Step 1 of 1: 1-deoxy-D-xylulose-5-phosphate synthase (EC 2.2.1.7). Genes: dxs (GGQ88_001164, A0A7W5ZVM8)
  D-glyceraldehyde 3-phosphate + pyruvate + H(+) = 1-deoxy-D-xylulose 5-phosphate + CO2 [RHEA:12605]

Pathway: 1-deoxy-D-xylulose 5-phosphate biosynthesis (metabolic intermediate biosynthesis) in Novosphingobium hassiacum.
